Organism: Cellulomonas gelida. Proteins placed by automatic annotation (unreviewed entries).

Sub-pathway: 5-aminolevulinate from L-glutamyl-tRNA(Glu)
Step 1 of 2: glutamyl-tRNA reductase (EC 1.2.1.70). Genes: hemA (CGE01nite_32530, A0A4Y3KPP0)
  (S)-4-amino-5-oxopentanoate + tRNA(Glu) + NADP(+) = L-glutamyl-tRNA(Glu) + NADPH + H(+) [RHEA:12344]
Step 2 of 2: glutamate-1-semialdehyde 2,1-aminomutase (EC 5.4.3.8). Genes: hemL (CGE01nite_29180, A0A4Y3KNY8)
  (S)-4-amino-5-oxopentanoate = 5-aminolevulinate [RHEA:14265]

Sub-pathway: coproporphyrinogen-III from 5-aminolevulinate
Step 1 of 4: porphobilinogen synthase (EC 4.2.1.24). Genes: CGE01nite_29170 (A0A4Y3KPU4)
  2 5-aminolevulinate = porphobilinogen + 2 H2O + H(+) [RHEA:24064]

Not placed at a step:
Other members. Genes: hemE (CGE01nite_32540, A0A4Y3KQ05)

Pathway: protoporphyrin-IX biosynthesis (porphyrin-containing compound metabolism) in Cellulomonas gelida.
